Phospholipid metabolism in Nocardia bhagyanarayanae

Class: Lipid metabolism. Proteins placed by automatic annotation (unreviewed entries).

Other members. Genes: FB390_3258 (A0A543FCJ1)
